UMP biosynthesis via salvage pathway in Vibrio casei

Class: Pyrimidine metabolism. Proteins placed by automatic annotation (unreviewed entries).

Sub-pathway: UMP from uridine
Step 1 of 1: uridine/cytidine kinase (EC 2.7.1.48). Genes: udk (CIK83_04615, A0A368LQ48)
  cytidine + ATP = CMP + ADP + H(+) [RHEA:24674]
  uridine + ATP = UMP + ADP + H(+) [RHEA:16825]

Sub-pathway: uracil from uridine (phosphorylase route)
Step 1 of 1: uridine phosphorylase (EC 2.4.2.3); pyrimidine-nucleoside phosphorylase (EC 2.4.2.2). Genes: CIK83_07470 (A0A368LNT4)
  uridine + phosphate = alpha-D-ribose 1-phosphate + uracil [RHEA:24388]

Sub-pathway: UMP from uracil
Step 1 of 1: uracil phosphoribosyltransferase (EC 2.4.2.9). Genes: upp (CIK83_03840, A0A368LLT9)
  UMP + diphosphate = 5-phospho-alpha-D-ribose 1-diphosphate + uracil [RHEA:13017]
